Organism: Xenopus tropicalis

Inferred computationally, by protein orthology, from the curated human pathway; names of forms and residue numbers follow that pathway's proteins.

Steps (the source gives no order):

Step 1. FSTL3 binds Activin
Inputs: 2 FSTL3 + Activin A,AB,B
Outputs: Activin A,AB,B:FSTL3
Takes place in: extracellular region
Where:
  Activin A,AB,B = any of INHBA dimer, INHBA:INHBB, INHBB dimer
  INHBA dimer = complex of 2 INHBA
  INHBA:INHBB = complex of INHBB, INHBA
  INHBB dimer = complex of 2 INHBB
  Activin A,AB,B:FSTL3 = complex of 2 FSTL3, Activin A,AB,B
References, PMID: 11459787, 18768470, 11956142, 12697670

Step 2. Follistatin (FST) binds Activin
Inputs: 2 FST + Activin A,AB,B
Outputs: Activin A,AB,B:FST
Takes place in: extracellular region
Where:
  Activin A,AB,B:FST = complex of 2 FST, Activin A,AB,B
References, PMID: 8033815, 7678220, 1592877, 12697670, 16198295

Members (4): fst, fstl3, inhba, inhbb

Pathway: Antagonism of Activin by Follistatin
Reactome R-XTR-2473224

Part of: Signaling by Activin

References, PMID: 19273500, 17229845, 15451564, 7885475